L-arginine biosynthesis in Vibrio aquaticus

Class: Amino-acid biosynthesis. Proteins placed by automatic annotation (unreviewed entries).

Sub-pathway: L-ornithine from N(2)-acetyl-L-ornithine (linear)
Step 1 of 1: acetylornithine deacetylase (EC 3.5.1.16). Genes: argE (EJ063_18635, A0A3S0QB95)
  N(2)-acetyl-L-ornithine + H2O = L-ornithine + acetate [RHEA:15941]

Sub-pathway: N(2)-acetyl-L-ornithine from L-glutamate
Step 1 of 4: amino-acid N-acetyltransferase (EC 2.3.1.1). Genes: argA (EJ063_12575, A0A3S0PMS4)
  L-glutamate + acetyl-CoA = N-acetyl-L-glutamate + CoA + H(+) [RHEA:24292]
Step 2 of 4: acetylglutamate kinase (EC 2.7.2.8). Genes: argB (EJ063_18625, A0A3S0N346)
  N-acetyl-L-glutamate + ATP = N-acetyl-L-glutamyl 5-phosphate + ADP [RHEA:14629]
Step 3 of 4: N-acetyl-gamma-glutamyl-phosphate reductase (EC 1.2.1.38). Genes: argC (EJ063_18630, A0A3S0MGE1)
  N-acetyl-L-glutamate 5-semialdehyde + phosphate + NADP(+) = N-acetyl-L-glutamyl 5-phosphate + NADPH + H(+) [RHEA:21588]
Step 4 of 4: acetylornithine transaminase (EC 2.6.1.11). Genes: argD (EJ063_15540, A0A432CTP5)
  N(2)-acetyl-L-ornithine + 2-oxoglutarate = N-acetyl-L-glutamate 5-semialdehyde + L-glutamate [RHEA:18049]

Sub-pathway: carbamoyl phosphate from bicarbonate
Step 1 of 1: carbamoyl-phosphate synthase (glutamine-hydrolyzing) (EC 6.3.5.5). Genes: carA (EJ063_09705, A0A3S0MK06)
  hydrogencarbonate + L-glutamine + 2 ATP + H2O = carbamoyl phosphate + L-glutamate + 2 ADP + phosphate + 2 H(+) [RHEA:18633]
  L-glutamine + H2O = L-glutamate + NH4(+) [RHEA:15889]
Step 1 of 1: carbamoyl-phosphate synthase (glutamine-hydrolyzing) (EC 6.3.5.5); carbamoyl-phosphate synthase (ammonia) (EC 6.3.4.16). Genes: carB (EJ063_09710, A0A432CYF8)
  hydrogencarbonate + L-glutamine + 2 ATP + H2O = carbamoyl phosphate + L-glutamate + 2 ADP + phosphate + 2 H(+) [RHEA:18633]
  hydrogencarbonate + NH4(+) + 2 ATP = carbamoyl phosphate + 2 ADP + phosphate + 2 H(+) [RHEA:18029]

Sub-pathway: L-arginine from L-ornithine and carbamoyl phosphate
Step 2 of 3: argininosuccinate synthase (EC 6.3.4.5). Genes: argG (EJ063_18620, A0A432CS01)
  L-citrulline + L-aspartate + ATP = 2-(N(omega)-L-arginino)succinate + AMP + diphosphate + H(+) [RHEA:10932]
Step 3 of 3: argininosuccinate lyase (EC 4.3.2.1). Genes: argH (EJ063_18615, A0A3S0V171)
  2-(N(omega)-L-arginino)succinate = fumarate + L-arginine [RHEA:24020]

Not placed at a step:
Other members. Genes: argR (EJ063_16935, A0A3S0MLW4), argR (EJ063_15480, A0A3S0Q0L3)
